NAD(+) biosynthesis in Arthrobacter oryzae

Class: Cofactor biosynthesis. Proteins placed by automatic annotation (unreviewed entries).

Sub-pathway: iminoaspartate from L-aspartate (oxidase route)
Step 1 of 1: L-aspartate oxidase (EC 1.4.3.16). Genes: nadB (D7003_03345, A0A3N0C623)
  L-aspartate + O2 = iminosuccinate + H2O2 [RHEA:25876]

Sub-pathway: nicotinate D-ribonucleotide from nicotinate
Step 1 of 1: nicotinate phosphoribosyltransferase (EC 6.3.4.21). Genes: D7003_03490 (A0A3N0C6Y1)
  5-phospho-alpha-D-ribose 1-diphosphate + nicotinate + ATP + H2O = nicotinate beta-D-ribonucleotide + ADP + phosphate + diphosphate [RHEA:36163]

Sub-pathway: quinolinate from L-kynurenine
Step 2 of 3: kynureninase (EC 3.7.1.3). Genes: kynU (D7003_05605, A0A3N0C4T8)
  3-hydroxy-L-kynurenine + H2O = 3-hydroxyanthranilate + L-alanine + H(+) [RHEA:25143]
  L-kynurenine + H2O = anthranilate + L-alanine + H(+) [RHEA:16813]

Sub-pathway: quinolinate from iminoaspartate
Step 1 of 1: quinolinate synthase (EC 2.5.1.72). Genes: nadA (D7003_03350, A0A3N0C6Q8)
  iminosuccinate + dihydroxyacetone phosphate = quinolinate + phosphate + 2 H2O + H(+) [RHEA:25888]

Sub-pathway: nicotinate D-ribonucleotide from quinolinate
Step 1 of 1: nicotinate-nucleotide diphosphorylase (carboxylating) (EC 2.4.2.19). Genes: D7003_03340 (A0A3N0C6B2)
  nicotinate beta-D-ribonucleotide + CO2 + diphosphate = quinolinate + 5-phospho-alpha-D-ribose 1-diphosphate + 2 H(+) [RHEA:12733]

Sub-pathway: deamido-NAD(+) from nicotinate D-ribonucleotide
Step 1 of 1: nicotinate-nucleotide adenylyltransferase (EC 2.7.7.18). Genes: nadD (D7003_12130, A0A3N0BW28)
  nicotinate beta-D-ribonucleotide + ATP + H(+) = deamido-NAD(+) + diphosphate [RHEA:22860]

Sub-pathway: NAD(+) from deamido-NAD(+) (ammonia route)
Step 1 of 1: NAD(+) synthase (EC 6.3.1.5). Genes: nadE (D7003_17500, A0A3N0BMG8)
  deamido-NAD(+) + NH4(+) + ATP = AMP + diphosphate + NAD(+) + H(+) [RHEA:21188]
